# Predicted complex NANP-PAK2-UBFD1-XPNPEP1
Organism: Homo sapiens
Complex Portal accession: CPX-14852

Components:
1. UBFD1 (Ubiquitin domain-containing protein UBFD1, UniProt O14562)
2. PAK2 (Serine/threonine-protein kinase PAK 2, UniProt Q13177)
3. NANP (N-acylneuraminate-9-phosphatase, UniProt Q8TBE9)
4. XPNPEP1 (Xaa-Pro aminopeptidase 1, UniProt Q9NQW7)

hu.MAP: huMAP3_12610.1
Evidence: machine learning method evidence used in automatic assertion (ECO:0008004)